Sulfur metabolism in Salmonella bongori N268 08
Subsystem of AGORA2 Salmonella bongori N268 08, a genome-scale metabolic model of Salmonella bongori N268 08, version 2.01. It holds 5 reactions and 7 genes.

- ATP + GTP + H2O + sulfate => 5-adenylyl sulfate(2-) + GDP + phosphate + Diphosphate in the cytosol. Sulfate adenyltransferase (EC 2.7.7.4), encoded by A464_RS14245 and A464_RS14240.
- 3 H2O + Hydrogen sulfide + 3 NADP+ <=> 5 H+ + 3 NADPH + Sulfite in the cytosol. sulfite reductase (NADPH2) (EC 1.8.2.2), encoded by A464_RS14310 and A464_RS14305.
- hydrogen cyanide + thiosulfate(2-) <=> H+ + Sulfite + thiocyanate in the cytosol. Thiosulfate Sulfurtransferase (EC 2.8.1.1), encoded by A464_RS17360.
- H2O + Phosphoadenosine phosphosulfate + Reduced thioredoxin => AMP + 2 H+ + phosphate + Sulfite + Oxidized thioredoxin in the cytosol. AMP,sulfite:thioredoxin-disulfide oxidoreductase(adenosine-5-phosphosulfate-forming) (EC 1.8.4.10), encoded by unknown gene and A464_RS14300.
- H+ + NADPH + Oxidized thioredoxin <=> NADP+ + Reduced thioredoxin in the cytosol. Thioredoxin reductase (EC 1.8.1.9), encoded by A464_RS04290.

Genes: A464_RS14300, A464_RS14245, A464_RS14240, A464_RS14310, A464_RS14305, A464_RS17360, A464_RS04290